Pathway: Bacterial chemotaxis - Hydrogenovibrio thermophilus
KEGG pathway htr02030
Organism: Hydrogenovibrio thermophilus (Prokaryotes > Bacteria > other Gammaproteobacteria > Hydrogenovibrio)
Derived from the reference map by orthology, which does not show that the pathway is active here.
Class: Cellular Processes > Cell motility

Interactions and regulation (reference wiring, genes placed by orthology)
EPV75_04220 [cheA]/EPV75_08625 [cheA] activates EPV75_03895 [cheY] group (EPV75_03895 [cheY], EPV75_04210 [cheY], EPV75_04240 [cheY], EPV75_06050 [cheY]), EPV75_04260 [cheB] and EPV75_07010 [cheV]/EPV75_07920 [cheV] by phosphorylation.
EPV75_04260 [cheB] activates and inhibits EPV75_00295 [mcp] group (EPV75_00295 [mcp], EPV75_03405 [mcp], EPV75_03420 [mcp], EPV75_03500 [mcp], EPV75_03520 [mcp], EPV75_04045 [mcp], EPV75_04265 [mcp], EPV75_04440 [mcp], EPV75_04900 [mcp], EPV75_05265 [mcp], EPV75_06665 [mcp], EPV75_07320 [mcp], EPV75_07565 [mcp], EPV75_07680 [mcp], EPV75_10065 [mcp], EPV75_10120 [mcp], EPV75_10470 [mcp], EPV75_10930 [mcp], EPV75_11110 [mcp], EPV75_11160 [mcp], EPV75_11290 [mcp], EPV75_11455 [mcp]) by demethylation.
EPV75_00295 [mcp] group activates the complex of EPV75_04110 [cheW]/EPV75_04225 [cheW]/EPV75_04245 [cheW] + EPV75_04220 [cheA]/EPV75_08625 [cheA].
EPV75_03895 [cheY] group acts indirectly on the complex of fliN + fliM + fliG.
The complex of fliN + fliM + fliG acts indirectly on the complex of motA/EPV75_02280 [motA]/EPV75_08195 [motA] + motB/EPV75_02345 [motB]/EPV75_08190 [motB].
cheD activates EPV75_00295 [mcp] group.
EPV75_04255 [cheR] activates and inhibits EPV75_00295 [mcp] group by methylation.
EPV75_04215 [cheZ] inhibits EPV75_03895 [cheY] group by dephosphorylation.
fliN inhibits EPV75_03895 [cheY] group by dephosphorylation.

Genes
EPV75_00295: methyl-accepting chemotaxis protein [K03406]
EPV75_03405: PAS domain S-box protein [K03406]
EPV75_03420: methyl-accepting chemotaxis protein [K03406]
EPV75_03500: HAMP domain-containing protein [K03406]
EPV75_03520: HAMP domain-containing protein [K03406]
EPV75_04045: hypothetical protein [K03406]
EPV75_04265: chemotaxis protein [K03406]
EPV75_04440: methyl-accepting chemotaxis protein [K03406]
EPV75_04900: PAS domain S-box protein [K03406]
EPV75_05265: hypothetical protein [K03406]
EPV75_06665: HAMP domain-containing protein [K03406]
EPV75_07320: HAMP domain-containing protein [K03406]
EPV75_07565: HAMP domain-containing protein [K03406]
EPV75_07680: chemotaxis protein [K03406]
EPV75_10065: PAS domain S-box protein [K03406]
EPV75_10120: PAS domain S-box protein [K03406]
EPV75_10470: PAS domain S-box protein [K03406]
EPV75_10930: PAS domain S-box protein [K03406]
EPV75_11110: methyl-accepting chemotaxis protein [K03406]
EPV75_11160: methyl-accepting chemotaxis protein [K03406]
EPV75_11290: HAMP domain-containing protein [K03406]
EPV75_11455: hypothetical protein [K03406]
EPV75_04220: chemotaxis protein CheA [K03407; EC 2.7.13.3]
EPV75_08625: chemotaxis protein CheA [K03407; EC 2.7.13.3]
EPV75_04110: chemotaxis protein CheW [K03408]
EPV75_04225: chemotaxis protein CheW [K03408]
EPV75_04245: purine-binding chemotaxis protein CheW [K03408]
EPV75_03895: response regulator [K03413]
EPV75_04210: response regulator [K03413]
EPV75_04240: response regulator [K03413]
EPV75_06050: response regulator [K03413]
EPV75_04215: chemotaxis protein CheZ [K03414]
EPV75_04260: chemotaxis response regulator protein-glutamate methylesterase [K03412; EC 3.1.1.61, 3.5.1.44]
EPV75_07010: chemotaxis signal transduction protein CheV [K03415]
EPV75_07920: response regulator [K03415]
cheD (EPV75_08630): chemoreceptor glutamine deamidase CheD [K03411; EC 3.5.1.44]
EPV75_04255: protein-glutamate O-methyltransferase CheR [K00575; EC 2.1.1.80]
fliG (EPV75_07705): flagellar motor switch protein FliG [K02410]
fliM (EPV75_07660): flagellar motor switch protein FliM [K02416]
fliN (EPV75_07655): flagellar motor switch protein FliN [K02417]
EPV75_02280: flagellar motor protein MotA [K02556]
motA (EPV75_02340): flagellar motor stator protein MotA [K02556]
motA (EPV75_07675): flagellar motor stator protein MotA [K02556]
EPV75_08195: biopolymer transporter ExbB [K02556]
EPV75_02345: cell envelope biogenesis protein OmpA [K02557]
motB (EPV75_07670): motility protein MotB [K02557]
EPV75_08190: cell envelope biogenesis protein OmpA [K02557]
